Pathway: Inositol phosphate metabolism - Candidatus Nitrosymbiomonas proteolyticus
KEGG pathway npy00562
Organism: Candidatus Nitrosymbiomonas proteolyticus (Prokaryotes > Bacteria > Armatimonadota > Nitrosymbiomonas)
Projected from a reference pathway through KEGG orthologs, so not all of it need apply to this organism.
Class: Metabolism > Carbohydrate metabolism

## Reactions
- 1D-myo-Inositol 3-phosphate => myo-Inositol. 1D-myo-Inositol 3-phosphate + H2O <=> myo-Inositol + Orthophosphate (R01187, EC 3.1.3.25). Catalysed by myo-inositol-1(or 4)-monophosphatase: NPRO_15740.
- Inositol 1-phosphate => myo-Inositol. Inositol 1-phosphate + H2O <=> myo-Inositol + Orthophosphate (R01185, EC 3.1.3.25). Catalysed by myo-inositol-1(or 4)-monophosphatase: NPRO_15740.
- 2,4,6/3,5-Pentahydroxycyclohexanone <=> 3D-3,5/4-Trihydroxycyclohexane-1,2-dione. 2,4,6/3,5-Pentahydroxycyclohexanone <=> 3D-3,5/4-Trihydroxycyclohexane-1,2-dione + H2O (R02782, EC 4.2.1.44). Catalysed by inosose dehydratase: NPRO_00300.
- Glycerone phosphate => D-Glyceraldehyde 3-phosphate. D-Glyceraldehyde 3-phosphate <=> Glycerone phosphate (R01015, EC 5.3.1.1). Catalysed by triosephosphate isomerase (TIM): NPRO_23210.
- myo-Inositol 4-phosphate => myo-Inositol. myo-Inositol 4-phosphate + H2O <=> myo-Inositol + Orthophosphate (R01186, EC 3.1.3.25). Catalysed by myo-inositol-1(or 4)-monophosphatase: NPRO_15740.
